# Lipid metabolism > fatty acid biosynthesis > fatty acid desaturation > delta-12/delta-15 fatty acid desaturase (FAD2/3/6-8)

Organism: Populus trichocarpa
Source: MapMan bin assignment (PLAZA 5.0)

Genes assigned to this bin (12):
LOC18094295 LOC7455763 LOC7466077 LOC7468059 LOC7478523 LOC7479530 LOC7483273 LOC7483979 LOC7485241 LOC7490323 LOC7494502 Potri.018G107700

Identifier: 5.1.7.3
Parent bin: Lipid metabolism > fatty acid biosynthesis > fatty acid desaturation
